Nucleotide salvage pathway in Alkaliphilus transvaalensis ATCC 700919
Subsystem of AGORA2 Alkaliphilus transvaalensis ATCC 700919, a genome-scale metabolic model of Alkaliphilus transvaalensis ATCC 700919, version 2.01. It holds 4 reactions and 5 genes.

reaction | equation | compartment | EC | gene rule | PMID
ADPT: Adenine Phosphoribosyltransferase | Adenine + 5-Phospho-alpha-D-ribose 1-diphosphate -> AMP + Diphosphate | cytosol | 2.4.2.7, 2.4.2.8 | T335_RS0100350 | -
GUAPRT: Guanine Phosphoribosyltransferase | Guanine + 5-Phospho-alpha-D-ribose 1-diphosphate -> GMP + Diphosphate | cytosol | 2.4.2.22, 2.4.2.7, 2.4.2.8 | T335_RS0107925 or T335_RS0103815 | -
HXPRT: Hypoxanthine Phosphoribosyltransferase (Hypoxanthine) | Hypoxanthine + 5-Phospho-alpha-D-ribose 1-diphosphate -> IMP + Diphosphate | cytosol | 2.4.2.8 | T335_RS0103815 or T335_RS0107925 | -
UPPRT: uracil phosphoribosyltransferase | 5-Phospho-alpha-D-ribose 1-diphosphate + uracil -> Diphosphate + UMP | cytosol | 2.4.2.9 | (T335_RS0104225 or T335_RS0109645) and T335_RS0104225 | -